Clusters of the STRING functional association network
Organism: Oryza sativa Japonica Group

Chloride channel complex, and Tetrapeptide transporter, OPT1/isp4: A0A0P0VB46, A0A0P0WFJ7, B9G3W1_ORYSJ, C7IWJ0_ORYSJ, Q0DPE7_ORYSJ, Q5VRJ9_ORYSJ, Q5VS43_ORYSJ, Q6YVX5_ORYSJ, Q6Z673_ORYSJ, Q7FU78_ORYSJ
Chloride channel, voltage gated: A0A0P0VB46, C7IWJ0_ORYSJ, Q5VS43_ORYSJ, Q6YVX5_ORYSJ, Q6Z673_ORYSJ
BLOC complex, and Sodium Bile acid symporter family: A0A0P0Y6C6, C7J150_ORYSJ, Q0INP5_ORYSJ, Q2RBG4_ORYSJ, BASS5, BASS4, BASS3, Q6YUT9_ORYSJ, Q7EYH5_ORYSJ, BASS1
Sodium Bile acid symporter family: C7J150_ORYSJ, BASS5, BASS4, BASS3, BASS1
GCN5-like protein 1 (GCN5L1), and BORC complex: A0A0P0Y6C6, Q0INP5_ORYSJ, Q2RBG4_ORYSJ, Q6YUT9_ORYSJ, Q7EYH5_ORYSJ
DNA demethylase activity, and SPEAR family: A0A0P0V041, A0A0P0V052, A0A0P0WN36, Q10SM1_ORYSJ, Q6K6Q6_ORYSJ, Q6L5E1_ORYSJ, Q8H612_ORYSJ, Q8RZJ5_ORYSJ
Mostly uncharacterized, incl. Protein-disulfide reductase (NAD(P)) activity, and miRNA binding: A0A0N7KDB2, A0A0P0V0T2, A0A0P0V3D2, A0A0P0VFU8, GRXC6, Q0IMS0_ORYSJ, Q0INR8_ORYSJ, ERG3, Q0JES4_ORYSJ, BZR2, Q10P23_ORYSJ, Gsr1, Q5KQN5_ORYSJ, Q5Z605_ORYSJ, Q5Z7U2_ORYSJ, OsJ_21152, GRF12, Q6K8J0_ORYSJ, Q6L5J3_ORYSJ, Q75IK0_ORYSJ, Q75L41_ORYSJ, Q7F2X8_ORYSJ, Q8L561_ORYSJ, Q8LN44_ORYSJ, Q8LR62_ORYSJ, Q94HA7_ORYSJ
Mostly uncharacterized, incl. QLQ, and BZR family: A0A0N7KDB2, A0A0P0V3D2, Q0IMS0_ORYSJ, Q0JES4_ORYSJ, BZR2, Q10P23_ORYSJ, Gsr1, Q5Z605_ORYSJ, Q5Z7U2_ORYSJ, GRF12, Q6L5J3_ORYSJ, Q75IK0_ORYSJ, Q75L41_ORYSJ, Q8L561_ORYSJ, Q8LN44_ORYSJ, Q8LR62_ORYSJ, Q94HA7_ORYSJ
Mostly uncharacterized, incl. QLQ, and Glutathione S-transferases Phi, C-terminal: A0A0N7KDB2, A0A0P0V3D2, Q0JES4_ORYSJ, Q10P23_ORYSJ, Q5Z605_ORYSJ, Q5Z7U2_ORYSJ, GRF12, Q75L41_ORYSJ, Q8L561_ORYSJ, Q8LN44_ORYSJ, Q8LR62_ORYSJ, Q94HA7_ORYSJ
Mostly uncharacterized, incl. Glutathione S-transferases Phi, C-terminal: A0A0N7KDB2, A0A0P0V3D2, Q10P23_ORYSJ, Q5Z605_ORYSJ, Q5Z7U2_ORYSJ, Q75L41_ORYSJ, Q8LR62_ORYSJ
Mixed, incl. Ion channel regulatory protein UNC-93, and Receptor-like protein 23-like: A0A0N7KEX1, A0A0P0XV52, A0A0P0Y3K7, A0A0P0Y873, A0A0P0YBY4, A3AIV0_ORYSJ, B9GEB8_ORYSJ, Q0JQH5_ORYSJ, Q2QNF9_ORYSJ, Q2QVT4_ORYSJ, Q2R9X8_ORYSJ, Q5Z7H5_ORYSJ, Q6ZAB7_ORYSJ, Q6ZKW7_ORYSJ
Mixed, incl. Ion channel regulatory protein UNC-93, and Receptor-like protein 23-like: A0A0N7KEX1, A0A0P0XV52, A0A0P0Y873, A0A0P0YBY4, Q2QNF9_ORYSJ, Q2QVT4_ORYSJ, Q2R9X8_ORYSJ, Q6ZAB7_ORYSJ
Mixed, incl. QLQ, and RF2-like transcription factor, bZIP domain: Q0JES4_ORYSJ, GRF12, Q8L561_ORYSJ, Q8LN44_ORYSJ, Q94HA7_ORYSJ
Mixed, incl. miRNA binding, and Glutaredoxin active site: GRXC6, Q0INR8_ORYSJ, ERG3, OsJ_21152, Q7F2X8_ORYSJ
Mixed, incl. Meiotic DNA double-strand break formation, and DNA endoreduplication: A0A0P0VEM3, A0A0P0VL45, A0A0P0WWJ0, A0A0P0WWM6, A0A0P0X0S8, A0A0P0X1K3, A0A0P0XI84, A0A0P0XY20, A0A0P0Y3B4, A0A0P0Y5W7, B7FA65_ORYSJ, B9F059_ORYSJ, SHOC1, PAIR3, SGO1, HEI10, SPO11-3, Q0E3Y8_ORYSJ, SPO11-4, TOP6B, Q6ZA53_ORYSJ, SPO11-2, PAIR1, PAIR2, ZEP1, Q7XUQ1_ORYSJ, SPO11-1
Meiotic DNA double-strand break formation, and Homologous chromosome pairing at meiosis: A0A0P0WWJ0, A0A0P0WWM6, A0A0P0X0S8, A0A0P0XI84, A0A0P0XY20, A0A0P0Y5W7, SHOC1, PAIR3, SGO1, HEI10, SPO11-2, PAIR1, PAIR2, ZEP1, Q7XUQ1_ORYSJ, SPO11-1
Meiotic DNA double-strand break formation: A0A0P0X0S8, A0A0P0XI84, SPO11-2, PAIR1, SPO11-1
Mixed, incl. Centromere, and FANCM-MHF complex: SHOC1, PAIR3, SGO1, HEI10, PAIR2, ZEP1, Q7XUQ1_ORYSJ
DNA topoisomerase type II (double strand cut, ATP-hydrolyzing) complex: A0A0P0VEM3, SPO11-3, Q0E3Y8_ORYSJ, TOP6B, Q6ZA53_ORYSJ
Mixed, incl. Termination of RNA polymerase II transcription, and 5-3 exoribonuclease activity: A0A0N7KD36, A0A0N7KHY1, A0A0N7KP03, A0A0N7KTA4, A0A0P0VAS1, A0A0P0VN81, A0A0P0W6Z0, A0A0P0W7S3, A0A0P0WAJ1, A0A0P0WDW2, A0A0P0WDY1, A0A0P0WFI1, A0A0P0WFI4, A0A0P0WYM3, A0A0P0WZD2, A0A0P0WZJ9, A0A0P0XYU8, A0A0P0XYW8, A0A0P0XZL5, A0A0P0Y4W4, A0A0P0Y503, A0A0P0Y7E1, C7J0T1_ORYSJ, C7J1S0_ORYSJ, Q0D7K3_ORYSJ, Q0DYB5_ORYSJ, Q0E2W4_ORYSJ, Q0IUL9_ORYSJ, Q0IW26_ORYSJ, Q0IZ90_ORYSJ, Q0JIU2_ORYSJ, EGY2, Q10P20_ORYSJ, Q2QYA2_ORYSJ, Q33AI7_ORYSJ, Q5JKG7_ORYSJ, Q5JLH1_ORYSJ, Q5N739_ORYSJ, Q5VQW3_ORYSJ, Q5W754_ORYSJ, Q60ES2_ORYSJ, Q6F2U8_ORYSJ, Q6F378_ORYSJ, Q6K2K4_ORYSJ, Q6YPG3_ORYSJ, Q7XCM3_ORYSJ, Q852G4_ORYSJ, EGY1
Mixed, incl. Termination of RNA polymerase II transcription, and 5-3 exoribonuclease activity: A0A0N7KD36, A0A0N7KHY1, A0A0N7KP03, A0A0N7KTA4, A0A0P0VAS1, A0A0P0VN81, A0A0P0W6Z0, A0A0P0WAJ1, A0A0P0WDW2, A0A0P0WDY1, A0A0P0WFI1, A0A0P0WFI4, A0A0P0WYM3, A0A0P0WZD2, A0A0P0WZJ9, A0A0P0XYU8, A0A0P0XYW8, A0A0P0XZL5, A0A0P0Y4W4, A0A0P0Y503, A0A0P0Y7E1, C7J0T1_ORYSJ, C7J1S0_ORYSJ, Q0D7K3_ORYSJ, Q0DYB5_ORYSJ, Q0E2W4_ORYSJ, Q0IW26_ORYSJ, Q0IZ90_ORYSJ, Q0JIU2_ORYSJ, EGY2, Q2QYA2_ORYSJ, Q5JKG7_ORYSJ, Q5JLH1_ORYSJ, Q5N739_ORYSJ, Q5VQW3_ORYSJ, Q5W754_ORYSJ, Q60ES2_ORYSJ, Q6F2U8_ORYSJ, Q6F378_ORYSJ, Q6K2K4_ORYSJ, Q6YPG3_ORYSJ, Q7XCM3_ORYSJ, EGY1
Mixed, incl. Termination of RNA polymerase II transcription, and 5-3 exoribonuclease activity: A0A0N7KHY1, A0A0N7KP03, A0A0N7KTA4, A0A0P0VAS1, A0A0P0VN81, A0A0P0W6Z0, A0A0P0WDY1, A0A0P0WFI1, A0A0P0WFI4, A0A0P0WYM3, A0A0P0WZD2, A0A0P0WZJ9, A0A0P0XYU8, A0A0P0XYW8, A0A0P0XZL5, A0A0P0Y4W4, A0A0P0Y503, A0A0P0Y7E1, C7J0T1_ORYSJ, C7J1S0_ORYSJ, Q0D7K3_ORYSJ, Q0DYB5_ORYSJ, Q0E2W4_ORYSJ, Q0IW26_ORYSJ, Q0IZ90_ORYSJ, Q0JIU2_ORYSJ, EGY2, Q2QYA2_ORYSJ, Q5JKG7_ORYSJ, Q5JLH1_ORYSJ, Q5N739_ORYSJ, Q5VQW3_ORYSJ, Q5W754_ORYSJ, Q60ES2_ORYSJ, Q6F378_ORYSJ, Q6K2K4_ORYSJ, Q7XCM3_ORYSJ, EGY1
AAA domain, and 5-3 exoribonuclease activity: A0A0N7KHY1, A0A0N7KTA4, A0A0P0VAS1, A0A0P0VN81, A0A0P0W6Z0, A0A0P0WDY1, A0A0P0WFI1, A0A0P0WZD2, A0A0P0WZJ9, A0A0P0XYW8, A0A0P0XZL5, A0A0P0Y4W4, C7J0T1_ORYSJ, C7J1S0_ORYSJ, Q0D7K3_ORYSJ, Q0DYB5_ORYSJ, Q0IW26_ORYSJ, Q0IZ90_ORYSJ, Q0JIU2_ORYSJ, Q2QYA2_ORYSJ, Q5JKG7_ORYSJ, Q5JLH1_ORYSJ, Q5N739_ORYSJ, Q60ES2_ORYSJ, Q6F378_ORYSJ, Q6K2K4_ORYSJ
Termination of RNA polymerase II transcription, and RHO GTPase cycle: A0A0N7KTA4, A0A0P0VAS1, A0A0P0VN81, A0A0P0W6Z0, A0A0P0WDY1, A0A0P0WZD2, A0A0P0WZJ9, A0A0P0Y4W4, C7J0T1_ORYSJ, C7J1S0_ORYSJ, Q0IW26_ORYSJ, Q0IZ90_ORYSJ, Q0JIU2_ORYSJ
Termination of RNA polymerase II transcription, and RHO GTPase cycle: A0A0P0VAS1, A0A0P0W6Z0, A0A0P0WZD2, A0A0P0Y4W4, C7J0T1_ORYSJ, Q0IW26_ORYSJ, Q0JIU2_ORYSJ
AAA domain: A0A0N7KTA4, A0A0P0WDY1, A0A0P0WZJ9, C7J1S0_ORYSJ, Q0IZ90_ORYSJ
5-3 exoribonuclease activity, and CID domain: A0A0N7KHY1, A0A0P0WFI1, A0A0P0XYW8, A0A0P0XZL5, Q0D7K3_ORYSJ, Q2QYA2_ORYSJ, Q5JKG7_ORYSJ, Q5N739_ORYSJ, Q60ES2_ORYSJ, Q6F378_ORYSJ, Q6K2K4_ORYSJ
Xrn1, N-terminal, and CID domain: Q0D7K3_ORYSJ, Q5JKG7_ORYSJ, Q60ES2_ORYSJ, Q6F378_ORYSJ, Q6K2K4_ORYSJ
Mixed, incl. Defense response to nematode, and Malectin domain: A0A0P0Y3K7, A3AIV0_ORYSJ, B9GEB8_ORYSJ, Q0JQH5_ORYSJ, Q5Z7H5_ORYSJ, Q6ZKW7_ORYSJ
Mixed, incl. Probable metalloprotease EGY1-like, and Spen paralogue and orthologue SPOC, C-terminal: A0A0N7KP03, A0A0P0WFI4, A0A0P0WYM3, A0A0P0XYU8, A0A0P0Y503, Q0E2W4_ORYSJ, EGY2, Q5VQW3_ORYSJ, Q5W754_ORYSJ, Q7XCM3_ORYSJ, EGY1
ISWI-type complex, and Spen paralogue and orthologue SPOC, C-terminal: A0A0N7KP03, A0A0P0WYM3, A0A0P0XYU8, Q0E2W4_ORYSJ, Q5VQW3_ORYSJ, Q7XCM3_ORYSJ
Protein kinase inhibitor activity, and ISWI-type complex: A0A0P0W7S3, Q0IUL9_ORYSJ, Q10P20_ORYSJ, Q33AI7_ORYSJ, Q852G4_ORYSJ
Mixed, incl. YTH domain, and mRNA methylation: A0A0N7KG78, A0A0N7KKR1, A0A0N7KU83, A0A0P0VU92, A0A0P0VZC4, A0A0P0W038, A0A0P0WIC0, A0A0P0WZ32, A0A0P0XA34, A0A0P0XD36, A0A0P0XMK7, A0A0P0XTR9, A0A0P0XWM7, B7F9Q5_ORYSJ, Q0DR01_ORYSJ, Q0IXN0_ORYSJ, Q0JAA6_ORYSJ, C3H27_ORYSJ, Q0JF83_ORYSJ, PLA2, Q0JNT2_ORYSJ, Q10BI5_ORYSJ, Q10CW7_ORYSJ, Q10MA6_ORYSJ, Q10PC8_ORYSJ, Q10RI4_ORYSJ, Q10RS1_ORYSJ, Q337R2_ORYSJ, Q33BD7_ORYSJ, Q5QM96_ORYSJ, Q5ZDR1_ORYSJ, ML6, Q69LD0_ORYSJ, Q6AT24_ORYSJ, ML5, OML7, OJ1197_E09.7, Q6YUR7_ORYSJ, Q6Z0T2_ORYSJ, ML2, Q75M14_ORYSJ, Q7XTQ3_ORYSJ, CYP78A11
Mixed, incl. YTH domain, and mRNA methylation: A0A0N7KG78, A0A0N7KKR1, A0A0N7KU83, A0A0P0VU92, A0A0P0VZC4, A0A0P0W038, A0A0P0WZ32, A0A0P0XD36, A0A0P0XMK7, A0A0P0XWM7, B7F9Q5_ORYSJ, Q0DR01_ORYSJ, Q0IXN0_ORYSJ, Q0JAA6_ORYSJ, C3H27_ORYSJ, Q0JF83_ORYSJ, Q0JNT2_ORYSJ, Q10BI5_ORYSJ, Q10CW7_ORYSJ, Q10MA6_ORYSJ, Q10PC8_ORYSJ, Q10RI4_ORYSJ, Q10RS1_ORYSJ, Q337R2_ORYSJ, Q33BD7_ORYSJ, Q5QM96_ORYSJ, Q5ZDR1_ORYSJ, Q69LD0_ORYSJ, OJ1197_E09.7, Q6YUR7_ORYSJ, Q6Z0T2_ORYSJ, Q75M14_ORYSJ, Q7XTQ3_ORYSJ
YTH domain, and mRNA methylation: A0A0N7KU83, A0A0P0VU92, A0A0P0VZC4, A0A0P0W038, A0A0P0WZ32, A0A0P0XWM7, B7F9Q5_ORYSJ, Q0DR01_ORYSJ, C3H27_ORYSJ, Q0JF83_ORYSJ, Q0JNT2_ORYSJ, Q10BI5_ORYSJ, Q10CW7_ORYSJ, Q10MA6_ORYSJ, Q10RI4_ORYSJ, Q10RS1_ORYSJ, Q337R2_ORYSJ, Q33BD7_ORYSJ, Q5QM96_ORYSJ, Q5ZDR1_ORYSJ, Q69LD0_ORYSJ, OJ1197_E09.7, Q6YUR7_ORYSJ, Q6Z0T2_ORYSJ, Q75M14_ORYSJ
mRNA editing complex, and rRNA (adenine-N6-)-methyltransferase activity: A0A0P0VZC4, A0A0P0W038, A0A0P0XWM7, B7F9Q5_ORYSJ, Q0JNT2_ORYSJ, Q10MA6_ORYSJ, Q10RS1_ORYSJ, Q337R2_ORYSJ, Q33BD7_ORYSJ, OJ1197_E09.7, Q6YUR7_ORYSJ
mRNA editing complex: A0A0P0VZC4, B7F9Q5_ORYSJ, Q10RS1_ORYSJ, Q337R2_ORYSJ, OJ1197_E09.7
YTH domain, and Histone demethylase JHDM2-like: A0A0N7KU83, A0A0P0WZ32, Q0DR01_ORYSJ, C3H27_ORYSJ, Q0JF83_ORYSJ, Q10CW7_ORYSJ, Q10RI4_ORYSJ, Q5QM96_ORYSJ, Q5ZDR1_ORYSJ, Q69LD0_ORYSJ, Q75M14_ORYSJ
YTH domain, and Exosome (RNase complex): A0A0N7KU83, A0A0P0WZ32, C3H27_ORYSJ, Q10CW7_ORYSJ, Q5ZDR1_ORYSJ
Mei2-like, C-terminal RNA recognition motif, and Deactivation of the beta-catenin transactivating complex: A0A0P0WIC0, A0A0P0XA34, A0A0P0XTR9, PLA2, ML6, Q6AT24_ORYSJ, ML5, OML7, ML2, CYP78A11
